Clusters of the STRING functional association network
Organism: Trypanosoma brucei brucei TREU927
Each line gives the genes, then the name.

Tb09.211.2580, Tb09.160.5240, Tb927.5.3980, Tb927.5.3360, Tb927.3.1710, Tb927.4.1070, Tb927.3.5610, Tb927.2.4740 -> Mixed, incl. Organellar ribosome, and Ribosomal protein L2
Tb10.61.2090, Tb927.7.4710, Tb927.4.4600, Tb927.6.1250, Tb10.61.1390 -> Organellar ribosome, and Ribosomal_S15
Tb10.389.0070, Tb927.7.4140, Tb927.3.3630, Tb927.8.5860, Tb927.4.5170 -> Ribosomal protein L7/L12, and Translation elongation factor activity
Tb10.61.0160, Tb10.70.0350, Tb10.70.7970, Tb927.7.3420, Tb927.6.1230 -> Ca2+ pathway, and FKBP-type peptidyl-prolyl cis-trans isomerase
Tb10.70.5670, Tb11.01.4750, Tb11.01.4660, Tb10.70.1100, Tb927.4.3570 -> Glutathione S-transferase, C-terminal, and EF-1 guanine nucleotide exchange domain
Tb11.01.7070, Tb11.01.4830, Tb11.01.3420, Tb11.01.1370, Tb11.02.4170, Tb11.02.3595, Tb10.6k15.2220, Tb10.70.2570, Tb10.70.4880, Tb10.70.6290, Tb927.7.6090, Tb927.8.5880, Tb927.5.3120, Tb927.3.2900, Tb927.5.2570, Tb927.4.1930, Tb927.6.4370 -> Formation of cytoplasmic translation initiation complex, and PERK regulates gene expression
Tb11.01.4830, Tb11.01.1370, Tb11.02.4170, Tb11.02.3595, Tb10.6k15.2220, Tb10.70.4880, Tb927.7.6090, Tb927.8.5880, Tb927.5.3120, Tb927.3.2900, Tb927.5.2570, Tb927.4.1930 -> Formation of cytoplasmic translation initiation complex, and PERK regulates gene expression
Tb11.01.4830, Tb11.01.1370, Tb927.7.6090, Tb927.5.3120, Tb927.3.2900, Tb927.5.2570, Tb927.4.1930 -> PERK regulates gene expression, and Eukaryotic 43S preinitiation complex
Tb927.4.1850, Tb11.01.1650, Tb11.02.3070, Tb10.61.0850, Tb10.61.2700, Tb927.2.4090 -> Cotranslational protein targeting to membrane
Tb11.02.4100, Tb09.211.1550, Tb927.7.900, Tb927.5.880, Tb927.3.960 -> Translocon complex, and Spliceosome conformational change to release U4 (or U4atac) and U1 (or U11)
Tb11.01.6940, Tb11.02.4030, Tb11.22.0012, Tb10.6k15.0440, Tb927.6.4940 -> Eukaryotic Translation Termination, and Peptide chain release factor class I superfamily
Tb11.01.8680, Tb11.01.7110, Tb11.01.5710, Tb11.01.1400, Tb11.02.5020, Tb11.02.1210, Tb11.22.0005, Tb11.46.0008, Tb10.389.0630, Tb10.6k15.1220, Tb10.70.4600, Tb10.70.6470, Tb10.70.6800, Tb09.211.0590, Tb09.160.3730, Tb09.160.1290, Tb927.8.5330, Tb927.5.1090, Tb927.7.3620, Tb927.7.2400, Tb927.8.5830, Tb927.8.1600, Tb927.3.5580, Tb927.8.2240, Tb927.6.950, Tb927.6.1880, Tb927.6.1510, Tb927.2.5060, Tb927.2.4240, Tb927.6.4480, Tb927.6.4590, Tb927.6.4800 -> Aminoacyl-tRNA synthetase, and OBG-type guanine nucleotide-binding (G) domain
Tb11.01.7110, Tb11.01.5710, Tb11.01.1400, Tb11.02.5020, Tb11.02.1210, Tb11.22.0005, Tb11.46.0008, Tb10.389.0630, Tb10.6k15.1220, Tb10.70.6470, Tb10.70.6800, Tb09.160.3730, Tb927.8.5330, Tb927.5.1090, Tb927.7.3620, Tb927.7.2400, Tb927.8.1600, Tb927.3.5580, Tb927.8.2240, Tb927.6.950, Tb927.6.1880, Tb927.6.1510, Tb927.6.4480, Tb927.6.4590 -> Aminoacyl-tRNA synthetase
Tb11.01.5710, Tb11.01.1400, Tb11.02.5020, Tb11.02.1210, Tb11.22.0005, Tb11.46.0008, Tb10.389.0630, Tb10.6k15.1220, Tb10.70.6800, Tb09.160.3730, Tb927.8.5330, Tb927.5.1090, Tb927.7.3620, Tb927.7.2400, Tb927.8.1600, Tb927.6.1880, Tb927.6.1510, Tb927.6.4480, Tb927.6.4590 -> Aminoacyl-tRNA synthetase
Tb11.01.8650, Tb10.26.0640, Tb10.26.0960, Tb10.70.3210, Tb09.160.3020, Tb927.8.560, Tb927.5.2680 -> Mixed, incl. Regulation of mitochondrion organization, and EF-hand domain pair
Tb11.02.1210, Tb11.46.0008, Tb10.389.0630, Tb10.6k15.1220, Tb10.70.6800, Tb09.160.3730, Tb927.8.5330, Tb927.7.2400, Tb927.8.1600, Tb927.6.1880, Tb927.6.1510, Tb927.6.4590 -> Cytosolic tRNA aminoacylation
Tb11.46.0008, Tb10.389.0630, Tb10.6k15.1220, Tb09.160.3730, Tb927.8.5330, Tb927.6.4590 -> Aminoacyl-tRNA synthetase, class I, conserved site, and tRNA-binding domain
Tb11.01.5710, Tb11.22.0005, Tb927.5.1090, Tb927.7.3620, Tb927.6.4480 -> phenylalanyl-tRNA aminoacylation, and Class I and II aminoacyl-tRNA synthetase, tRNA-binding arm
Tb927.2.2180, Tb11.01.8320, Tb11.01.5500, Tb11.01.2820, Tb11.01.2250, Tb11.01.0820, Tb11.01.0260, Tb11.01.0280, Tb11.02.5380, Tb11.02.0380, Tb11.03.0680, Tb10.61.0490, Tb10.61.1030, Tb10.61.1920, Tb10.61.2040, Tb10.61.2440, Tb10.389.0160, Tb10.389.0280, Tb10.6k15.0360, Tb10.6k15.3160, Tb10.6k15.3210, Tb10.70.3570, Tb10.70.4960, Tb09.244.2650, Tb09.211.4870, Tb09.211.3670, Tb09.211.2550, Tb09.160.5160, Tb09.160.3820, Tb09.160.3670, Tb09.160.1560, TbEAP1, TB927.1.1700, TB927.1.1370, Tb927.8.5040, Tb927.7.4220, Tb927.5.1200, Tb927.7.700, Tb927.3.3590, Tb927.7.4670, Tb927.8.2600, Tb927.8.3750, Tb927.4.1630, Tb927.8.1980, Tb927.5.2530, Tb927.3.4600, Tb927.6.2780, Tb927.6.670, Tb927.4.3670, Tb927.6.1610, Tb927.2.4980, Tb927.6.4350, Tb927.6.4600, Tb927.2.2950 -> Small-subunit processome, and Exosome (RNase complex)
Tb11.01.5500, Tb11.01.2250, Tb11.01.0820, Tb11.01.0280, Tb11.03.0680, Tb10.61.0490, Tb10.61.1030, Tb10.61.1920, Tb10.61.2440, Tb10.389.0160, Tb10.389.0280, Tb10.6k15.0360, Tb10.6k15.3160, Tb10.70.3570, Tb10.70.4960, Tb09.244.2650, Tb09.211.4870, Tb09.211.2550, Tb09.160.3820, Tb09.160.3670, Tb09.160.1560, TB927.1.1700, TB927.1.1370, Tb927.8.5040, Tb927.7.4220, Tb927.7.700, Tb927.3.3590, Tb927.8.2600, Tb927.8.3750, Tb927.8.1980, Tb927.5.2530, Tb927.6.2780, Tb927.4.3670, Tb927.6.1610, Tb927.2.4980, Tb927.6.4350, Tb927.6.4600, Tb927.2.2950 -> Small-subunit processome, and Regulation of transcription by RNA polymerase I
Tb11.01.5500, Tb11.01.2250, Tb11.01.0820, Tb11.01.0280, Tb11.03.0680, Tb10.61.0490, Tb10.61.1030, Tb10.61.2440, Tb10.389.0280, Tb10.6k15.0360, Tb10.70.3570, Tb10.70.4960, Tb09.244.2650, Tb09.211.4870, Tb09.211.2550, Tb09.160.3820, Tb09.160.3670, Tb09.160.1560, TB927.1.1700, TB927.1.1370, Tb927.7.4220, Tb927.7.700, Tb927.3.3590, Tb927.8.2600, Tb927.8.3750, Tb927.8.1980, Tb927.5.2530, Tb927.6.2780, Tb927.4.3670, Tb927.6.4350, Tb927.6.4600, Tb927.2.2950 -> Small-subunit processome, and Regulation of transcription by RNA polymerase I
Tb11.01.5500, Tb11.01.2250, Tb11.01.0820, Tb11.01.0280, Tb11.03.0680, Tb10.61.0490, Tb10.61.1030, Tb10.61.2440, Tb10.389.0280, Tb10.6k15.0360, Tb10.70.3570, Tb09.244.2650, Tb09.211.2550, Tb09.160.3820, Tb09.160.1560, TB927.1.1700, TB927.1.1370, Tb927.7.700, Tb927.3.3590, Tb927.8.2600, Tb927.8.1980, Tb927.5.2530, Tb927.6.2780, Tb927.4.3670, Tb927.6.4350, Tb927.2.2950 -> Small-subunit processome, and Regulation of transcription by RNA polymerase I
Tb11.01.2250, Tb11.01.0820, Tb11.01.0280, Tb11.03.0680, Tb10.389.0280, Tb10.6k15.0360, Tb10.70.3570, Tb09.244.2650, Tb09.160.1560, TB927.1.1700, Tb927.7.700, Tb927.8.2600, Tb927.8.1980, Tb927.5.2530, Tb927.6.2780, Tb927.4.3670 -> Mixed, incl. 90S preribosome, and Regulation of transcription by RNA polymerase I
Tb11.03.0680, Tb10.389.0280, Tb10.6k15.0360, Tb09.244.2650, TB927.1.1700, Tb927.8.2600 -> Mixed, incl. Pwp2p-containing subcomplex of 90S preribosome, and tRNA export from nucleus
Tb11.01.2250, Tb11.01.0820, Tb10.70.3570, Tb927.7.700, Tb927.5.2530, Tb927.6.2780, Tb927.4.3670 -> 90S preribosome, and Quinoprotein amine dehydrogenase, beta chain-like
Tb10.61.2440, Tb09.211.2550, TB927.1.1370, Tb927.3.3590, Tb927.6.4350, Tb927.2.2950 -> Small-subunit processome
Tb11.01.8320, Tb11.01.2820, Tb11.01.0260, Tb11.02.5380, Tb10.6k15.3210, Tb09.160.5160, TbEAP1, Tb927.5.1200, Tb927.7.4670, Tb927.4.1630, Tb927.6.670 -> mRNA decay by 3 to 5 exoribonuclease
Tb11.01.8320, Tb09.160.5160, TbEAP1, Tb927.5.1200, Tb927.7.4670, Tb927.6.670 -> Exonucleolytic catabolism of deadenylated mRNA
Tb11.01.2120, Tb11.02.0354, Tb09.160.1760, Tb927.3.1670, Tb927.7.5590 -> Mixed, incl. Quinoprotein amine dehydrogenase, beta chain-like, and Collagen formation
Tb927.5.1150, Tb11.01.5370, Tb11.01.0490, Tb10.406.0540, Tb10.6k15.2760, Tb10.6k15.3410, Tb10.70.0540, Tb927.7.4340, Tb927.5.1080, Tb927.5.4270, Tb927.7.5640, Tb927.6.2650 -> Mixed, incl. DEAD-box helicase, OB fold, and RNA helicase, DEAD-box type, Q motif
Tb11.01.5370, Tb11.01.0490, Tb10.406.0540, Tb10.70.0540, Tb927.7.4340, Tb927.5.1080 -> Mixed, incl. U3 snoRNA binding, and RNA helicase, DEAD-box type, Q motif
Tb927.4.2720, Tb11.01.8290, Tb11.01.7680, Tb11.01.3850, Tb11.01.0290, Tb11.02.4920, Tb11.02.4620, Tb11.02.4220, Tb11.02.2620, Tb11.02.0620, Tb11.02.0570, Tb11.02.0240, Tb11.02.0110, Tb11.18.0014, Tb11.03.0050, Tb10.61.1340, Tb10.61.1780, Tb10.61.1990, Tb10.389.1290, Tb10.389.1790, Tb10.6k15.0270, Tb10.6k15.0530, Tb10.6k15.2320, Tb10.6k15.3220, Tb10.70.0510, Tb10.70.0570, Tb09.244.2790, Tb09.211.4190, Tb09.211.2300, Tb09.211.0180, TB927.1.560, Tb927.8.6770, Tb927.7.7450, Tb927.7.270, Tb927.5.1560, Tb927.8.4450, Tb927.8.4170, Tb927.7.3380, Tb927.3.620, Tb927.8.5490, Tb927.4.4170, Tb927.5.4310, Tb927.3.2830, Tb927.5.2660, Tb927.3.2470, Tb927.4.3840, Tb927.4.3850, Tb927.4.2630, Tb927.6.2050, Tb927.2.4550 -> Ribosomal large subunit biogenesis, and RNA helicase activity
Tb927.4.2720, Tb11.01.7680, Tb11.01.3850, Tb11.02.4920, Tb11.02.4620, Tb11.02.4220, Tb11.02.2620, Tb11.02.0620, Tb11.02.0240, Tb11.02.0110, Tb11.18.0014, Tb11.03.0050, Tb10.61.1340, Tb10.61.1780, Tb10.61.1990, Tb10.389.1290, Tb10.389.1790, Tb10.6k15.0270, Tb10.6k15.0530, Tb10.6k15.2320, Tb10.6k15.3220, Tb10.70.0510, Tb10.70.0570, Tb09.244.2790, Tb09.211.4190, Tb09.211.0180, TB927.1.560, Tb927.7.7450, Tb927.7.270, Tb927.5.1560, Tb927.8.4450, Tb927.8.4170, Tb927.7.3380, Tb927.3.620, Tb927.8.5490, Tb927.4.4170, Tb927.5.4310, Tb927.3.2830, Tb927.5.2660, Tb927.3.2470, Tb927.4.3840, Tb927.4.3850, Tb927.4.2630, Tb927.6.2050, Tb927.2.4550 -> Ribosomal large subunit biogenesis, and RNA helicase activity
Tb11.01.7680, Tb11.01.3850, Tb11.02.4920, Tb11.02.4620, Tb11.02.4220, Tb11.02.2620, Tb11.02.0620, Tb11.02.0240, Tb11.02.0110, Tb11.18.0014, Tb11.03.0050, Tb10.61.1780, Tb10.61.1990, Tb10.389.1290, Tb10.389.1790, Tb10.6k15.0270, Tb10.6k15.0530, Tb10.6k15.2320, Tb10.6k15.3220, Tb10.70.0510, Tb10.70.0570, Tb09.244.2790, Tb09.211.4190, Tb09.211.0180, TB927.1.560, Tb927.7.7450, Tb927.7.270, Tb927.5.1560, Tb927.8.4450, Tb927.7.3380, Tb927.8.5490, Tb927.4.4170, Tb927.3.2830, Tb927.5.2660, Tb927.3.2470, Tb927.4.3840, Tb927.4.3850, Tb927.4.2630, Tb927.6.2050, Tb927.2.4550 -> Ribosomal large subunit biogenesis, and RNA helicase, DEAD-box type, Q motif
Tb11.01.7680, Tb11.01.3850, Tb11.02.4620, Tb11.02.4220, Tb11.02.2620, Tb11.02.0620, Tb11.02.0240, Tb11.02.0110, Tb11.18.0014, Tb11.03.0050, Tb10.61.1780, Tb10.61.1990, Tb10.389.1290, Tb10.389.1790, Tb10.6k15.0270, Tb10.6k15.0530, Tb10.6k15.2320, Tb10.70.0510, Tb09.244.2790, Tb09.211.0180, TB927.1.560, Tb927.7.7450, Tb927.7.270, Tb927.5.1560, Tb927.8.4450, Tb927.7.3380, Tb927.8.5490, Tb927.4.4170, Tb927.3.2830, Tb927.5.2660, Tb927.3.2470, Tb927.4.3840, Tb927.4.3850, Tb927.6.2050, Tb927.2.4550 -> Preribosome, large subunit precursor, and Ribosomal large subunit biogenesis
Tb11.01.3850, Tb11.02.4620, Tb11.02.4220, Tb11.02.0620, Tb11.02.0240, Tb11.03.0050, Tb10.61.1780, Tb10.61.1990, Tb10.389.1290, Tb10.389.1790, Tb10.6k15.0270, Tb10.6k15.2320, Tb10.70.0510, Tb09.244.2790, Tb09.211.0180, TB927.1.560, Tb927.7.7450, Tb927.7.270, Tb927.8.4450, Tb927.7.3380, Tb927.8.5490, Tb927.4.4170, Tb927.5.2660, Tb927.4.3840, Tb927.4.3850, Tb927.6.2050, Tb927.2.4550 -> Preribosome, large subunit precursor, and Ribosomal large subunit biogenesis
Tb11.01.3850, Tb11.02.4620, Tb11.02.4220, Tb11.02.0620, Tb11.03.0050, Tb10.61.1990, Tb10.389.1290, Tb10.389.1790, Tb10.6k15.0270, Tb10.6k15.2320, Tb10.70.0510, Tb09.244.2790, Tb09.211.0180, Tb927.7.7450, Tb927.7.270, Tb927.8.4450, Tb927.7.3380, Tb927.8.5490, Tb927.4.3840, Tb927.4.3850, Tb927.6.2050 -> Preribosome, large subunit precursor, and Ribosomal large subunit biogenesis
Tb11.01.3850, Tb11.02.4620, Tb11.03.0050, Tb10.61.1990, Tb10.389.1290, Tb10.389.1790, Tb10.6k15.0270, Tb10.70.0510, Tb09.244.2790, Tb09.211.0180, Tb927.8.4450, Tb927.7.3380, Tb927.8.5490, Tb927.4.3840, Tb927.4.3850 -> Preribosome, large subunit precursor, and CBF/Mak21 family
Tb11.02.4620, Tb10.61.1990, Tb10.389.1290, Tb10.389.1790, Tb10.6k15.0270, Tb09.244.2790, Tb09.211.0180, Tb927.8.4450, Tb927.4.3840, Tb927.4.3850 -> Preribosome, large subunit precursor, and Brix domain
Tb11.02.4620, Tb10.389.1290, Tb09.244.2790, Tb09.211.0180, Tb927.4.3850 -> Preribosome, large subunit precursor
